D-alanine biosynthesis in Pseudomonas linyingensis

Class: Amino-acid biosynthesis. Proteins placed by automatic annotation (unreviewed entries).

Sub-pathway: D-alanine from L-alanine
Step 1 of 1: alanine racemase (EC 5.1.1.1). Genes: SAMN05216201_101120 (A0A1H6S5S3), SAMN05216201_1166 (A0A1H7B9D7)
  L-alanine = D-alanine [RHEA:20249]
